Riboflavin/FAD biosynthesis in Ectobacillus JY-23

Genome GCF_023022965.1 (Bacilli); 7 of 12 orthologous groups present.

- ribA, GTP cyclohydrolase II (COG0807; EC 3.5.4.25): MUG87_RS07190 (WP_247086822.1, 395 aa)
- RibD1, Diaminohydroxyphosphoribosylaminopyrimidine deaminase (COG0117; EC 3.5.4.26): MUG87_RS07180 (WP_247086820.1, 367 aa)
- RibD2, 5-amino-6-(5-phosphoribosylamino)uracil reductase (COG1985; EC 1.1.1.193): MUG87_RS07180 (WP_247086820.1, 367 aa)
- RibB, 3,4-dihydroxy-2-butanone 4-phosphate synthase (COG0108; EC 4.1.99.12): MUG87_RS07190 (WP_247086822.1, 395 aa)
- RibE, 6,7-dimethyl-8-ribityllumazine synthase (COG0054; EC 2.5.1.78): MUG87_RS07195 (WP_124563559.1, 159 aa)
- RibC, Riboflavin synthase (COG0307; EC 2.5.1.9): MUG87_RS07185 (WP_247086821.1, 212 aa)
- RibF1, FAD synthase (COG0196; EC 2.7.7.2): MUG87_RS05785 (WP_247086403.1, 318 aa)
Not found in this genome: gch3 (COG2429), ArfB (COG1402), RibCA (COG1731), RifK (COG1339), RibL (COG0615)
